Chorismate biosynthesis in Salinimicrobium catena

Class: Metabolic intermediate biosynthesis. Proteins placed by automatic annotation (unreviewed entries).

Sub-pathway: chorismate from D-erythrose 4-phosphate and phosphoenolpyruvate
Step 3 of 7: 3-dehydroquinate dehydratase (EC 4.2.1.10). Genes: aroQ (SAMN04488034_11030, A0A1H5P809)
  3-dehydroquinate = 3-dehydroshikimate + H2O [RHEA:21096]
Step 5 of 7: shikimate kinase (EC 2.7.1.71). Genes: aroK (SAMN04488034_1165, A0A1H5PFI5)
  shikimate + ATP = 3-phosphoshikimate + ADP + H(+) [RHEA:13121]
Step 6 of 7: 3-phosphoshikimate 1-carboxyvinyltransferase (EC 2.5.1.19). Genes: aroA (SAMN04488034_10769, A0A1H5P291)
  3-phosphoshikimate + phosphoenolpyruvate = 5-O-(1-carboxyvinyl)-3-phosphoshikimate + phosphate [RHEA:21256]
Step 7 of 7: chorismate synthase (EC 4.2.3.5). Genes: aroC (SAMN04488034_102366, A0A1H5LPA1)
  5-O-(1-carboxyvinyl)-3-phosphoshikimate = chorismate + phosphate [RHEA:21020]
